Lipid IV(A) biosynthesis in Aromatoleum tolulyticum

Class: Glycolipid biosynthesis. Proteins placed by automatic annotation (unreviewed entries).

Sub-pathway: lipid IV(A) from (3R)-3-hydroxytetradecanoyl-[acyl-carrier-protein] and UDP-N-acetyl-alpha-D-glucosamine
Step 1 of 6: acyl-[acyl-carrier-protein]--UDP-N-acetylglucosamine O-acyltransferase (EC 2.3.1.129). Genes: lpxA (SAMN05421829_109112, A0A1N6XTN4)
  a (3R)-hydroxyacyl-[ACP] + UDP-N-acetyl-alpha-D-glucosamine = a UDP-3-O-[(3R)-3-hydroxyacyl]-N-acetyl-alpha-D-glucosamine + holo-[ACP] [RHEA:67812]
Step 2 of 6: UDP-3-O-acyl-N-acetylglucosamine deacetylase (EC 3.5.1.108). Genes: lpxC (SAMN05421829_10689, A0A1N6UYL1)
  a UDP-3-O-[(3R)-3-hydroxyacyl]-N-acetyl-alpha-D-glucosamine + H2O = a UDP-3-O-[(3R)-3-hydroxyacyl]-alpha-D-glucosamine + acetate [RHEA:67816]
Step 4 of 6: UDP-2,3-diacylglucosamine diphosphatase (EC 3.6.1.54). Genes: lpxH (SAMN05421829_103167, A0A1N6RBH8)
  UDP-2-N,3-O-bis[(3R)-3-hydroxytetradecanoyl]-alpha-D-glucosamine + H2O = 2-N,3-O-bis[(3R)-3-hydroxytetradecanoyl]-alpha-D-glucosaminyl 1-phosphate + UMP + 2 H(+) [RHEA:25213]
Step 6 of 6: tetraacyldisaccharide 4'-kinase (EC 2.7.1.130). Genes: lpxK (SAMN05421829_103284, A0A1N6RL84)
  a lipid A disaccharide + ATP = a lipid IVA + ADP + H(+) [RHEA:67840]
